CDP-diacylglycerol biosynthesis in Sanguibacter gelidistatuariae

Class: Phospholipid metabolism. Proteins placed by automatic annotation (unreviewed entries).

Sub-pathway: CDP-diacylglycerol from sn-glycerol 3-phosphate
Step 3 of 3: phosphatidate cytidylyltransferase (EC 2.7.7.41). Genes: SAMN05216410_2171 (A0A1G6NLH5)
  a 1,2-diacyl-sn-glycero-3-phosphate + CTP + H(+) = a CDP-1,2-diacyl-sn-glycerol + diphosphate [RHEA:16229]
